Folate biosynthesis - Providencia zhijiangensis
KEGG pathway pzj00790
Organism: Providencia zhijiangensis (Prokaryotes > Bacteria > Enterobacteria > Providencia)
The steps and any description are KEGG's general ones. This genome's genes are matched to them by orthology.
Only part of this genome's gene assignments is listed here.
Class: Metabolism > Metabolism of cofactors and vitamins

Tetrahydrofolate biosynthesis, GTP => THF (module M00126, complete in this genome):
Step 1: GTP => Formamidopyrimidine nucleoside triphosphate. GTP + H2O <=> Formamidopyrimidine nucleoside triphosphate (R00428, EC 3.5.4.16). Catalysed by GTP cyclohydrolase IA: folE (QS795_005030).
Step 2: Formamidopyrimidine nucleoside triphosphate => 2,5-Diaminopyrimidine nucleoside triphosphate. Formamidopyrimidine nucleoside triphosphate + H2O <=> 2,5-Diaminopyrimidine nucleoside triphosphate + Formate (R05046, EC 3.5.4.16). Catalysed by GTP cyclohydrolase IA: folE.
Step 3: 2,5-Diaminopyrimidine nucleoside triphosphate <=> 2,5-Diamino-6-(5'-triphosphoryl-3',4'-trihydroxy-2'-oxopentyl)-amino-4-oxopyrimidine (R05048, EC 3.5.4.16). Catalysed by GTP cyclohydrolase IA: folE.
Step 4: 2,5-Diamino-6-(5'-triphosphoryl-3',4'-trihydroxy-2'-oxopentyl)-amino-4-oxopyrimidine => 7,8-Dihydroneopterin 3'-triphosphate. 7,8-Dihydroneopterin 3'-triphosphate + H2O <=> 2,5-Diamino-6-(5'-triphosphoryl-3',4'-trihydroxy-2'-oxopentyl)-amino-4-oxopyrimidine (R04639, EC 3.5.4.16). Catalysed by GTP cyclohydrolase IA: folE.
Step 5: 7,8-Dihydroneopterin 3'-triphosphate => Dihydroneopterin phosphate. 7,8-Dihydroneopterin 3'-triphosphate + H2O <=> Dihydroneopterin phosphate + Diphosphate (R04638, EC 3.6.1.67). Catalysed by dihydroneopterin triphosphate diphosphatase: nudB (QS795_007715).
Step 6: Dihydroneopterin phosphate => 7,8-Dihydroneopterin. Reaction R04621.
Alternative to steps 5-6: 7,8-Dihydroneopterin 3'-triphosphate => 7,8-Dihydroneopterin. 7,8-Dihydroneopterin 3'-triphosphate + 3 H2O <=> 7,8-Dihydroneopterin + 3 Orthophosphate (R04620, EC 3.1.3.1). Catalysed by alkaline phosphatase: phoA (QS795_002585).
Step 7: 7,8-Dihydroneopterin => 6-(Hydroxymethyl)-7,8-dihydropterin. 7,8-Dihydroneopterin <=> Glycolaldehyde + 6-(Hydroxymethyl)-7,8-dihydropterin (R03504, EC 4.1.2.25). Catalysed by 7,8-dihydroneopterin aldolase/epimerase/oxygenase: folB (QS795_014065).
Step 8: 6-(Hydroxymethyl)-7,8-dihydropterin => 6-Hydroxymethyl-7,8-dihydropterin diphosphate. ATP + 6-(Hydroxymethyl)-7,8-dihydropterin <=> AMP + 6-Hydroxymethyl-7,8-dihydropterin diphosphate (R03503, EC 2.7.6.3). Catalysed by 2-amino-4-hydroxy-6-hydroxymethyldihydropteridine diphosphokinase: folK (QS795_013175).
Step 9: From the product of step 7: 6-(Hydroxymethyl)-7,8-dihydropterin => Dihydropteroate. 6-(Hydroxymethyl)-7,8-dihydropterin + 4-Aminobenzoate <=> Dihydropteroate + H2O (R03066, EC 2.5.1.15). Catalysed by dihydropteroate synthase: folP (QS795_015840).
Step 10: From the product of step 8: 6-Hydroxymethyl-7,8-dihydropterin diphosphate => Dihydropteroate. 6-Hydroxymethyl-7,8-dihydropterin diphosphate + 4-Aminobenzoate <=> Diphosphate + Dihydropteroate (R03067, EC 2.5.1.15). Catalysed by dihydropteroate synthase: folP.
Step 11: Dihydropteroate => Dihydrofolate. ATP + Dihydropteroate + L-Glutamate <=> ADP + Orthophosphate + Dihydrofolate (R02237, EC 6.3.2.12, 6.3.2.17). Catalysed by dihydrofolate synthase / folylpolyglutamate synthase: folC (QS795_010745).
Step 12: Dihydrofolate <=> Tetrahydrofolate. Tetrahydrofolate + NAD+ <=> Dihydrofolate + NADH + H+ (R00936, EC 1.5.1.3). Catalysed by dihydrofolate reductase: folA (QS795_013965). Alternatively: Tetrahydrofolate + NADP+ <=> Dihydrofolate + NADPH + H+ (R00939, EC 1.5.1.3). Catalysed by dihydrofolate reductase: folA.

PreQ1 biosynthesis, GTP => 7-Aminomethyl-7-deazaguanine (module M00988, complete in this genome):
Step 1: GTP => Formamidopyrimidine nucleoside triphosphate. Reaction R00428 (folE), as in step 1 of module M00126.
Step 2: Formamidopyrimidine nucleoside triphosphate => 2,5-Diaminopyrimidine nucleoside triphosphate. Reaction R05046 (folE), as in step 2 of module M00126.
Step 3: 2,5-Diaminopyrimidine nucleoside triphosphate => 2,5-Diamino-6-(5'-triphosphoryl-3',4'-trihydroxy-2'-oxopentyl)-amino-4-oxopyrimidine. Reaction R05048 (folE), as in step 3 of module M00126.
Step 4: 2,5-Diamino-6-(5'-triphosphoryl-3',4'-trihydroxy-2'-oxopentyl)-amino-4-oxopyrimidine => 7,8-Dihydroneopterin 3'-triphosphate. Reaction R04639 (folE), as in step 4 of module M00126.
Step 5: 7,8-Dihydroneopterin 3'-triphosphate => 6-Carboxy-5,6,7,8-tetrahydropterin. 7,8-Dihydroneopterin 3'-triphosphate + H2O <=> 6-Carboxy-5,6,7,8-tetrahydropterin + Acetaldehyde + Triphosphate (R09959, EC 4.1.2.50). Catalysed by 6-pyruvoyltetrahydropterin/6-carboxytetrahydropterin synthase: queD (QS795_013515).
Step 6: 6-Carboxy-5,6,7,8-tetrahydropterin => 7-Carboxy-7-carbaguanine. 6-Carboxy-5,6,7,8-tetrahydropterin <=> 7-Carboxy-7-carbaguanine + Ammonia (R10002, EC 4.3.99.3). Catalysed by 7-carboxy-7-deazaguanine synthase: queE (QS795_013520).
Step 7: 7-Carboxy-7-carbaguanine => 7-Cyano-7-carbaguanine. 2 ATP + Ammonia + 7-Carboxy-7-carbaguanine <=> 2 AMP + 2 Diphosphate + 7-Cyano-7-carbaguanine (R09978, EC 6.3.4.20). Catalysed by 7-cyano-7-deazaguanine synthase: queC (QS795_003290).
Step 8: 7-Cyano-7-carbaguanine => 7-Aminomethyl-7-carbaguanine. 7-Aminomethyl-7-carbaguanine + 2 NADP+ <=> 7-Cyano-7-carbaguanine + 2 NADPH + 2 H+ (R07605, EC 1.7.1.13). Catalysed by 7-cyano-7-deazaguanine reductase: queF (QS795_013760).

Molybdenum cofactor biosynthesis, GTP => molybdenum cofactor (module M00880, partly present):
Step 1: GTP => (8S)-3',8-Cyclo-7,8-dihydroguanosine 5'-triphosphate. GTP + S-Adenosyl-L-methionine + Reduced acceptor <=> (8S)-3',8-Cyclo-7,8-dihydroguanosine 5'-triphosphate + 5'-Deoxyadenosine + L-Methionine + Acceptor (R09394, EC 4.1.99.22). Catalysed by GTP 3',8-cyclase: moaA (QS795_004905).
Step 2: (8S)-3',8-Cyclo-7,8-dihydroguanosine 5'-triphosphate => Precursor Z. (8S)-3',8-Cyclo-7,8-dihydroguanosine 5'-triphosphate + H2O <=> Precursor Z + Diphosphate (R11372, EC 4.6.1.17). Catalysed by cyclic pyranopterin monophosphate synthase: moaC (QS795_004910).
Step 3: Precursor Z => Molybdopterin. Precursor Z + 2 Thiocarboxy-[sulfur-carrier protein] <=> Molybdopterin + 2 Sulfur-carrier protein (R09395, EC 2.8.1.12). Catalysed by molybdopterin synthase catalytic subunit: moaE (QS795_004920).
Step 4: Molybdopterin => Adenylated molybdopterin. ATP + Molybdopterin <=> Diphosphate + Adenylated molybdopterin (R09726, EC 2.7.7.75). Catalysed by molybdopterin adenylyltransferase: mog (QS795_002860).
Step 5: Adenylated molybdopterin => Molybdoenzyme molybdenum cofactor. Reaction R09735.

Further reactions:
GTP => 2,5-Diamino-6-(5-phospho-D-ribosylamino)pyrimidin-4(3H)-one. GTP + 4 H2O <=> Formate + 2,5-Diamino-6-(5-phospho-D-ribosylamino)pyrimidin-4(3H)-one + 2 Orthophosphate (R00425, EC 3.5.4.25). Catalysed by GTP cyclohydrolase II: ribA (QS795_008690).
7,8-Dihydroneopterin 3'-triphosphate => 6-Pyruvoyltetrahydropterin. 7,8-Dihydroneopterin 3'-triphosphate <=> 6-Pyruvoyltetrahydropterin + Triphosphate (R04286, EC 4.2.3.12). Catalysed by 6-pyruvoyltetrahydropterin/6-carboxytetrahydropterin synthase: queD.
7,8-Dihydroneopterin => 7,8-Dihydroxanthopterin. 7,8-Dihydroneopterin + Oxygen <=> 7,8-Dihydroxanthopterin + Formate + Glycolaldehyde (R11037, EC 1.13.11.81). Catalysed by 7,8-dihydroneopterin aldolase/epimerase/oxygenase: folB.
7,8-Dihydroneopterin <=> 7,8-Dihydromonapterin (R11073, EC 5.1.99.8). Catalysed by 7,8-dihydroneopterin aldolase/epimerase/oxygenase: folB.
Dihydrofolate <=> Folate. Dihydrofolate + NAD+ <=> Folate + NADH + H+ (R02235, EC 1.5.1.3). Catalysed by dihydrofolate reductase: folA.
Folate => Tetrahydrofolate. Tetrahydrofolate + 2 NAD+ <=> Folate + 2 NADH + 2 H+ (R00937, EC 1.5.1.3). Catalysed by dihydrofolate reductase: folA.
Tetrahydrofolate <=> THF-L-glutamate. ATP + Tetrahydrofolate + L-Glutamate <=> ADP + Orthophosphate + THF-L-glutamate (R00942, EC 6.3.2.17). Catalysed by dihydrofolate synthase / folylpolyglutamate synthase: folC.
Folate => Tetrahydrofolate. Tetrahydrofolate + 2 NADP+ <=> Folate + 2 NADPH + 2 H+ (R00940, EC 1.5.1.3). Catalysed by dihydrofolate reductase: folA.
Dihydrofolate <=> Folate. Dihydrofolate + NADP+ <=> Folate + NADPH + H+ (R02236, EC 1.5.1.3). Catalysed by dihydrofolate reductase: folA.
7,8-Dihydrobiopterin => Tetrahydrobiopterin. Tetrahydrobiopterin + NADP+ <=> 7,8-Dihydrobiopterin + NADPH + H+ (R11765, EC 1.5.1.3). Catalysed by dihydrofolate reductase: folA.
Molybdoenzyme molybdenum cofactor => Guanylyl molybdenum cofactor. Molybdoenzyme molybdenum cofactor + GTP <=> Guanylyl molybdenum cofactor + Diphosphate (R11581, EC 2.7.7.77). Catalysed by molybdenum cofactor guanylyltransferase: mobA (QS795_001335).
Chorismate => 4-Amino-4-deoxychorismate. Chorismate + L-Glutamine <=> 4-Amino-4-deoxychorismate + L-Glutamate (R01716, EC 2.6.1.85). Catalysed by para-aminobenzoate synthetase component I: pabB (QS795_009130).
4-Amino-4-deoxychorismate => 4-Aminobenzoate. 4-Amino-4-deoxychorismate <=> 4-Aminobenzoate + Pyruvate (R05553, EC 4.1.3.38). Catalysed by 4-amino-4-deoxychorismate lyase: pabC (QS795_010015).
THF-polyglutamate <=> THF-polyglutamate. ATP + THF-polyglutamate(n) + L-Glutamate <=> ADP + Orthophosphate + THF-polyglutamate(n+1) (R04241, EC 6.3.2.17). Catalysed by dihydrofolate synthase / folylpolyglutamate synthase: folC.

Modules complete in this genome:
Tetrahydrofolate biosynthesis, GTP => THF (M00126)
PreQ1 biosynthesis, GTP => 7-Aminomethyl-7-deazaguanine (M00988)
